One subsystem of EMBL GEMs Actinokineospora enzanensis DSM 44649, a genome-scale metabolic model of Actinokineospora enzanensis DSM 44649: 51 reactions and 2 genes.
The model file names no subsystems; reactions are grouped by the subsystem or pathway that their identifiers have in BiGG, VMH, KEGG or MetaCyc, so a group may be only a fragment of its pathway.

1. Alpha-ketoglutarate transport via diffusion (extracellular to periplasm)
   2-Oxoglutarate [extracellular space] <=> 2-Oxoglutarate [periplasm]

2. AMP transport via diffusion (extracellular to periplasm)
   AMP [extracellular space] <=> AMP [periplasm]

3. GlcNAc-anhMurNAc transport via diffusion (extracellular to periplasm)
   N-Acetyl-D-glucosamine(anhydrous)N-Acetylmuramic acid [extracellular space] <=> N-Acetyl-D-glucosamine(anhydrous)N-Acetylmuramic acid [periplasm]

4. L-arginine transport via diffusion (extracellular to periplasm)
   L-Arginine [extracellular space] <=> L-Arginine [periplasm]

5. L-asparagine transport via diffusion (extracellular to periplasm)
   L-Asparagine [extracellular space] <=> L-Asparagine [periplasm]

6. L-aspartate transport via diffusion (extracellular to periplasm)
   L-Aspartate [extracellular space] <=> L-Aspartate [periplasm]

7. Butanesulfonate transport via diffusion (extracellular to periplasm)
   Butanesulfonate [extracellular space] <=> Butanesulfonate [periplasm]

8. CMP transport via diffusion (extracellular to periplasm)
   CMP [extracellular space] <=> CMP [periplasm]

9. Cobalt (Co+2) transport via diffusion (extracellular to periplasm)
   Co2+ [extracellular space] <=> Co2+ [periplasm]

10. L-carnitine transport via diffusion (extracellular to periplasm)
   L-Carnitine [extracellular space] <=> L-Carnitine [periplasm]

11. Cytidine transport via diffusion (extracellular to periplasm)
   Cytidine [extracellular space] <=> Cytidine [periplasm]

12. D-Alanine transport via diffusion (extracellular to periplasm)
   D-Alanine [extracellular space] <=> D-Alanine [periplasm]

13. DAMP transport via diffusion (extracellular to periplasm)
   DAMP [extracellular space] <=> DAMP [periplasm]

14. Decanoate transport via diffusion (extracellular to periplasm)
   Decanoate (n-C10:0) [extracellular space] <=> Decanoate (n-C10:0) [periplasm]

15. DCMP transport via diffusion (extracellular to periplasm)
   DCMP [extracellular space] <=> DCMP [periplasm]

16. DGMP transport via diffusion (extracellular to periplasm)
   DGMP [extracellular space] <=> DGMP [periplasm]

17. Deoxyguanosine transport via diffusion (extracellular to periplasm)
   Deoxyguanosine [extracellular space] <=> Deoxyguanosine [periplasm]

18. DTMP transport via diffusion (extracellular to periplasm)
   DTMP [extracellular space] <=> DTMP [periplasm]

19. Ethanesulfonate transport via diffusion (extracellular to periplasm)
   Ethanesulfonate [extracellular space] <=> Ethanesulfonate [periplasm]

20. Iron (II) transport via diffusion (extracellular to periplasm)
   Fe2+ [extracellular space] <=> Fe2+ [periplasm]

21. Glycero-3-phosphoethanolamine transport via diffusion (extracellular to periplasm)
   Sn-Glycero-3-phosphoethanolamine [extracellular space] <=> Sn-Glycero-3-phosphoethanolamine [periplasm]

22. D-galactarte transport via diffusion (extracellular to periplasm)
   D-Galactarate [extracellular space] <=> D-Galactarate [periplasm]

23. D-glucuronat transport via diffusion (extracellular to periplasm)
   D-Glucuronate [extracellular space] <=> D-Glucuronate [periplasm]

24. L-glutamine transport via diffusion (extracellular to periplasm)
   L-Glutamine [extracellular space] <=> L-Glutamine [periplasm]

25. Glycine betaine transport via diffusion (extracellular to periplasm)
   Glycine betaine [extracellular space] <=> Glycine betaine [periplasm]

26. GMP transport via diffusion (extracellular to periplasm)
   GMP [extracellular space] <=> GMP [periplasm]

27. Guanosine transport via diffusion (extracellular to periplasm)
   Guanosine [extracellular space] <=> Guanosine [periplasm]

28. Glutathione transport via diffusion (extracellular to periplasm)
   Reduced glutathione [extracellular space] <=> Reduced glutathione [periplasm]

29. H2O transport via diffusion (extracellular to periplasm)
   H2O [extracellular space] <=> H2O [periplasm]
   Genes: WP_018685597.1 or WP_018686403.1 (can also be spontaneous)

30. L-histidine transport via diffusion (extracellular to periplasm)
   L-Histidine [extracellular space] <=> L-Histidine [periplasm]

31. 3-(3-hydroxyphenyl)propionate transport via diffusion (extracellular to periplasm)
   3-(3-hydroxy-phenyl)propionate [extracellular space] <=> 3-(3-hydroxy-phenyl)propionate [periplasm]

32. IMP transport via diffusion (extracellular to periplasm)
   IMP [extracellular space] <=> IMP [periplasm]

33. Inositol transport via diffusion (extracellular to periplasm)
   Myo-Inositol [extracellular space] <=> Myo-Inositol [periplasm]

34. Isethionate transport via diffusion (extracellular to periplasm)
   Isethionic acid [extracellular space] <=> Isethionic acid [periplasm]

35. L-leucine transport via diffusion (extracellular to periplasm)
   L-Leucine [extracellular space] <=> L-Leucine [periplasm]

36. Manganese (Mn+2) transport via diffusion (extracellular to periplasm)
   Mn2+ [extracellular space] <=> Mn2+ [periplasm]

37. Methanesulfonate transport via diffusion (extracellular to periplasm)
   Methanesulfonate [extracellular space] <=> Methanesulfonate [periplasm]

38. Ammonia transport via diffusion (extracellular to periplasm)
   Ammonium [extracellular space] <=> Ammonium [periplasm]
   Genes: none (spontaneous)

39. Octanoate transport via diffusion (extracellular to periplasm)
   Octanoate (n-C8:0) [extracellular space] <=> Octanoate (n-C8:0) [periplasm]

40. Phosphonate transport via diffusion (extracellular to periplasm)
   Phosphonate [extracellular space] <=> Phosphonate [periplasm]

41. Putrescine transport via diffusion (extracellular to periplasm)
   Putrescine [extracellular space] <=> Putrescine [periplasm]

42. Ribose transport via diffusion (extracellular to periplasm)
   D-Ribose [extracellular space] <=> D-Ribose [periplasm]

43. Shikimate transport via diffusion (extracellular to periplasm)
   Shikimate [extracellular space] <=> Shikimate [periplasm]

44. Sulfoaceate transport via diffusion (extracellular to periplasm)
   Sulfoacetate [extracellular space] <=> Sulfoacetate [periplasm]

45. D-tartrate transport via diffusion (extracellular to periplasm)
   D-tartrate [extracellular space] <=> D-tartrate [periplasm]

46. Taurine transport via diffusion (extracellular to periplasm)
   Taurine [extracellular space] <=> Taurine [periplasm]

47. Thymidine transport via diffusion (extracellular to periplasm)
   Thymidine [extracellular space] <=> Thymidine [periplasm]

48. UMP transport via diffusion (extracellular to periplasm)
   UMP [extracellular space] <=> UMP [periplasm]

49. Uracil transport via diffusion (extracellular to periplasm)
   Uracil [extracellular space] <=> Uracil [periplasm]

50. L-valine transport via diffusion (extracellular to periplasm)
   L-Valine [extracellular space] <=> L-Valine [periplasm]

51. XMP transport via diffusion (extracellular to periplasm)
   Xanthosine 5'-phosphate [extracellular space] <=> Xanthosine 5'-phosphate [periplasm]

Genes: WP_018685597.1, WP_018686403.1

Subsystem: Transport, Outer Membrane Porin